RNA processing > pre-mRNA splicing > U2-type-intron-specific major spliceosome > U4/U6 small nuclear ribonucleoprotein particle (snRNP)
Oryza sativa ssp. japonica, MapMan bin assignment (PLAZA 5.0)

Identifier: 16.2.1.3
Parent bin: RNA processing > pre-mRNA splicing > U2-type-intron-specific major spliceosome
Child terms with annotated genes: RNA processing > pre-mRNA splicing > U2-type-intron-specific major spliceosome > U4/U6 small nuclear ribonucleoprotein particle (snRNP) > protein factor (PRPF3) (1); RNA processing > pre-mRNA splicing > U2-type-intron-specific major spliceosome > U4/U6 small nuclear ribonucleoprotein particle (snRNP) > protein factor (PRPF4) (2); RNA processing > pre-mRNA splicing > U2-type-intron-specific major spliceosome > U4/U6 small nuclear ribonucleoprotein particle (snRNP) > protein factor (PRPF31) (2); RNA processing > pre-mRNA splicing > U2-type-intron-specific major spliceosome > U4/U6 small nuclear ribonucleoprotein particle (snRNP) > protein factor (NHP2L1/SNU13) (4)

RNA processing > pre-mRNA splicing > U2-type-intron-specific major spliceosome > U4/U6 small nuclear ribonucleoprotein particle (snRNP) > protein factor (PRPF3) (1):
LOC4346506

RNA processing > pre-mRNA splicing > U2-type-intron-specific major spliceosome > U4/U6 small nuclear ribonucleoprotein particle (snRNP) > protein factor (PRPF4) (2):
LOC107275966, LOC4332861

RNA processing > pre-mRNA splicing > U2-type-intron-specific major spliceosome > U4/U6 small nuclear ribonucleoprotein particle (snRNP) > protein factor (PRPF31) (2):
- LOC4336619 (U4/U6 small nuclear ribonucleoprotein Prp31 homolog)
- LOC4342372 (U4/U6 small nuclear ribonucleoprotein Prp31 homolog)

RNA processing > pre-mRNA splicing > U2-type-intron-specific major spliceosome > U4/U6 small nuclear ribonucleoprotein particle (snRNP) > protein factor (NHP2L1/SNU13) (4):
- LOC4330603 (H/ACA ribonucleoprotein complex subunit 2-like protein)
- LOC4332209 (uncharacterized LOC4332209)
- LOC4340741 (H/ACA ribonucleoprotein complex subunit 2-like protein)
- LOC4348007 (uncharacterized LOC4348007)
